# Folate biosynthesis - Streptomyces nodosus
KEGG pathway snq00790
Organism: Streptomyces nodosus (Prokaryotes > Bacteria > Actinomycetota > Streptomyces)
Genes are placed on KEGG's reference pathway by orthology. The organism may not use every step.
Class: Metabolism > Metabolism of cofactors and vitamins

[Tetrahydrofolate biosynthesis, GTP => THF (module M00126, partly present)]
Step 1: GTP => Formamidopyrimidine nucleoside triphosphate. GTP + H2O <=> Formamidopyrimidine nucleoside triphosphate (R00428, EC 3.5.4.16). Catalysed by GTP cyclohydrolase IA: folE (CP978_18890).
Step 2: Formamidopyrimidine nucleoside triphosphate => 2,5-Diaminopyrimidine nucleoside triphosphate. Formamidopyrimidine nucleoside triphosphate + H2O <=> 2,5-Diaminopyrimidine nucleoside triphosphate + Formate (R05046, EC 3.5.4.16). Catalysed by GTP cyclohydrolase IA: folE.
Step 3: 2,5-Diaminopyrimidine nucleoside triphosphate <=> 2,5-Diamino-6-(5'-triphosphoryl-3',4'-trihydroxy-2'-oxopentyl)-amino-4-oxopyrimidine (R05048, EC 3.5.4.16). Catalysed by GTP cyclohydrolase IA: folE.
Step 4: 2,5-Diamino-6-(5'-triphosphoryl-3',4'-trihydroxy-2'-oxopentyl)-amino-4-oxopyrimidine => 7,8-Dihydroneopterin 3'-triphosphate. 7,8-Dihydroneopterin 3'-triphosphate + H2O <=> 2,5-Diamino-6-(5'-triphosphoryl-3',4'-trihydroxy-2'-oxopentyl)-amino-4-oxopyrimidine (R04639, EC 3.5.4.16). Catalysed by GTP cyclohydrolase IA: folE.
Step 5: 7,8-Dihydroneopterin 3'-triphosphate => Dihydroneopterin phosphate. Reaction R04638. No gene is listed for this step.
Step 6: Dihydroneopterin phosphate => 7,8-Dihydroneopterin. Reaction R04621. No gene is listed for this step.
  Alternative to steps 5-6: 7,8-Dihydroneopterin 3'-triphosphate => 7,8-Dihydroneopterin. 7,8-Dihydroneopterin 3'-triphosphate + 3 H2O <=> 7,8-Dihydroneopterin + 3 Orthophosphate (R04620, EC 3.1.3.1). Catalysed by alkaline phosphatase: CP978_12150.
Step 7: 7,8-Dihydroneopterin => 6-(Hydroxymethyl)-7,8-dihydropterin. 7,8-Dihydroneopterin <=> Glycolaldehyde + 6-(Hydroxymethyl)-7,8-dihydropterin (R03504, EC 4.1.2.25). Catalysed by 7,8-dihydroneopterin aldolase/epimerase/oxygenase: folB (CP978_18905).
Step 8: 6-(Hydroxymethyl)-7,8-dihydropterin => 6-Hydroxymethyl-7,8-dihydropterin diphosphate. ATP + 6-(Hydroxymethyl)-7,8-dihydropterin <=> AMP + 6-Hydroxymethyl-7,8-dihydropterin diphosphate (R03503, EC 2.7.6.3). Catalysed by 2-amino-4-hydroxy-6-hydroxymethyldihydropteridine diphosphokinase: folK (CP978_18900).
Step 9: From the product of step 7: 6-(Hydroxymethyl)-7,8-dihydropterin => Dihydropteroate. 6-(Hydroxymethyl)-7,8-dihydropterin + 4-Aminobenzoate <=> Dihydropteroate + H2O (R03066, EC 2.5.1.15). Catalysed by dihydropteroate synthase: folP (CP978_18915), folP (CP978_22045).
Step 10: From the product of step 8: 6-Hydroxymethyl-7,8-dihydropterin diphosphate => Dihydropteroate. 6-Hydroxymethyl-7,8-dihydropterin diphosphate + 4-Aminobenzoate <=> Diphosphate + Dihydropteroate (R03067, EC 2.5.1.15). Catalysed by dihydropteroate synthase: folP.
Step 11: Dihydropteroate => Dihydrofolate. ATP + Dihydropteroate + L-Glutamate <=> ADP + Orthophosphate + Dihydrofolate (R02237, EC 6.3.2.12, 6.3.2.17). Catalysed by dihydrofolate synthase / folylpolyglutamate synthase: CP978_12250.
Step 12: Dihydrofolate <=> Tetrahydrofolate. Reaction R00936 or R00939. No gene is listed for this step.

[Molybdenum cofactor biosynthesis, GTP => molybdenum cofactor (module M00880, partly present)]
Step 1: GTP => (8S)-3',8-Cyclo-7,8-dihydroguanosine 5'-triphosphate. GTP + S-Adenosyl-L-methionine + Reduced acceptor <=> (8S)-3',8-Cyclo-7,8-dihydroguanosine 5'-triphosphate + 5'-Deoxyadenosine + L-Methionine + Acceptor (R09394, EC 4.1.99.22). Catalysed by GTP 3',8-cyclase: moaA (CP978_08680).
Step 2: (8S)-3',8-Cyclo-7,8-dihydroguanosine 5'-triphosphate => Precursor Z. (8S)-3',8-Cyclo-7,8-dihydroguanosine 5'-triphosphate + H2O <=> Precursor Z + Diphosphate (R11372, EC 4.6.1.17). Catalysed by cyclic pyranopterin monophosphate synthase: moaC (CP978_14835).
Step 3: Precursor Z => Molybdopterin. Precursor Z + 2 Thiocarboxy-[sulfur-carrier protein] <=> Molybdopterin + 2 Sulfur-carrier protein (R09395, EC 2.8.1.12). Catalysed by molybdopterin synthase catalytic subunit: CP978_22355.
Step 4: Molybdopterin => Adenylated molybdopterin. Reaction R09726. No gene is listed for this step.
Step 5: Adenylated molybdopterin => Molybdoenzyme molybdenum cofactor. Adenylated molybdopterin + Molybdate <=> Molybdoenzyme molybdenum cofactor + AMP + H2O (R09735, EC 2.10.1.1). Catalysed by molybdopterin molybdotransferase: CP978_14840, CP978_17710.

[Further reactions]
  GTP => 2,5-Diamino-6-(5-phospho-D-ribosylamino)pyrimidin-4(3H)-one. GTP + 4 H2O <=> Formate + 2,5-Diamino-6-(5-phospho-D-ribosylamino)pyrimidin-4(3H)-one + 2 Orthophosphate (R00425, EC 3.5.4.25). Catalysed by GTP cyclohydrolase II: ribA (CP978_28485); 3,4-dihydroxy 2-butanone 4-phosphate synthase / GTP cyclohydrolase II: ribA (CP978_06780), ribA (CP978_28485).
  7,8-Dihydroneopterin => 7,8-Dihydroxanthopterin. 7,8-Dihydroneopterin + Oxygen <=> 7,8-Dihydroxanthopterin + Formate + Glycolaldehyde (R11037, EC 1.13.11.81). Catalysed by 7,8-dihydroneopterin aldolase/epimerase/oxygenase: folB.
  7,8-Dihydroneopterin <=> 7,8-Dihydromonapterin (R11073, EC 5.1.99.8). Catalysed by 7,8-dihydroneopterin aldolase/epimerase/oxygenase: folB.
  Tetrahydrofolate <=> THF-L-glutamate. ATP + Tetrahydrofolate + L-Glutamate <=> ADP + Orthophosphate + THF-L-glutamate (R00942, EC 6.3.2.17). Catalysed by dihydrofolate synthase / folylpolyglutamate synthase: CP978_12250.
  4a-Hydroxytetrahydrobiopterin => Dihydrobiopterin. 4a-Hydroxytetrahydrobiopterin <=> Dihydrobiopterin + H2O (R04734, EC 4.2.1.96). Catalysed by 4a-hydroxytetrahydrobiopterin dehydratase: CP978_27395.
  Chorismate => 4-Amino-4-deoxychorismate. Chorismate + L-Glutamine <=> 4-Amino-4-deoxychorismate + L-Glutamate (R01716, EC 2.6.1.85). Catalysed by para-aminobenzoate synthetase component II: CP978_17570; para-aminobenzoate synthetase component I: CP978_07245.
  THF-polyglutamate <=> THF-polyglutamate. ATP + THF-polyglutamate(n) + L-Glutamate <=> ADP + Orthophosphate + THF-polyglutamate(n+1) (R04241, EC 6.3.2.17). Catalysed by dihydrofolate synthase / folylpolyglutamate synthase: CP978_12250.

[Compounds on the reference map, across all species]
GTP; Tetrahydrofolate; 5-Phospho-alpha-D-ribose 1-diphosphate; 4-Hydroxybenzoate; Chorismate; Glycolaldehyde; Dihydrobiopterin; Tetrahydrobiopterin; Dihydrofolate; Folate; 4-Aminobenzoate; Sepiapterin; Dihydropteroate; 5,6,7,8-Tetrahydromethanopterin; 6-(Hydroxymethyl)-7,8-dihydropterin; 2,5-Diamino-6-(5-phospho-D-ribosylamino)pyrimidin-4(3H)-one; Pyrimidodiazepine; 7,8-Dihydrobiopterin; THF-polyglutamate; 6-Pyruvoyltetrahydropterin; 6-Lactoyl-5,6,7,8-tetrahydropterin; 6-Hydroxymethyl-7,8-dihydropterin diphosphate; 7,8-Dihydroneopterin; 7,8-Dihydroneopterin 3'-triphosphate; Formamidopyrimidine nucleoside triphosphate; 2,5-Diaminopyrimidine nucleoside triphosphate; Molybdopterin; Dihydroneopterin phosphate; Neopterin; 7,8-Dihydromethanopterin; 2,5-Diamino-6-(5'-triphosphoryl-3',4'-trihydroxy-2'-oxopentyl)-amino-4-oxopyrimidine; Biopterin; THF-L-glutamate; 4-Amino-4-deoxychorismate; 4a-Hydroxytetrahydrobiopterin; 7-Cyano-7-carbaguanine; 7-Aminomethyl-7-carbaguanine; Molybdoenzyme molybdenum cofactor; Precursor Z; Tetrahydrosarcinapterin; Adenylated molybdopterin; Guanylyl molybdenum cofactor; 6-Carboxy-5,6,7,8-tetrahydropterin; 7-Carboxy-7-carbaguanine; L-threo-Tetrahydrobiopterin; 4-(beta-D-Ribofuranosyl)aniline 5'-phosphate; N-[(7,8-Dihydropterin-6-yl)methyl]-4-(beta-D-ribofuranosyl)aniline 5'-phosphate; 7,8-Dihydroneopterin 2'-phosphate; 7,8-Dihydroneopterin 2',3'-cyclic phosphate; 5,6,7,8-Tetrahydromonapterin; 7,8-Dihydromonapterin; 7,8-Dihydroxanthopterin; 7,8-Dihydromonapterin 3'-triphosphate; 4-(beta-D-Ribofuranosyl)phenol 5'-phosphate; (8S)-3',8-Cyclo-7,8-dihydroguanosine 5'-triphosphate; Cytidylyl molybdenum cofactor; Thio-molybdenum cofactor; 6-(1'-Hydroxy-2'-oxopropyl)-tetrahydropterin

[Related pathways]
  Purine metabolism; Benzoate degradation; Phenylalanine, tyrosine and tryptophan biosynthesis; One carbon pool by folate; Methane metabolism
